Chloroalkane and chloroalkene degradation - Anaerostipes rhamnosivorans
KEGG pathway arf00625
Organism: Anaerostipes rhamnosivorans (Prokaryotes > Bacteria > Clostridia > Anaerostipes)
Genes are placed on KEGG's reference pathway by orthology. The organism may not use every step.
Class: Metabolism > Xenobiotics biodegradation and metabolism

[Reactions]
  Chloroacetaldehyde => Chloroacetic acid. Chloroacetaldehyde + NAD+ + H2O <=> Chloroacetic acid + NADH + H+ (R05286, EC 1.2.1.3). Catalysed by aldehyde dehydrogenase (NAD+): AR1Y2_1835.
  trans-3-Chloroallyl aldehyde => trans-3-Chloroacrylic acid. trans-3-Chloroallyl aldehyde + H2O <=> trans-3-Chloroacrylic acid + 2 H+ (R05237, EC 1.2.1.3). Catalysed by aldehyde dehydrogenase (NAD+): AR1Y2_1835.
  cis-3-Chloroallyl aldehyde => cis-3-Chloroacrylic acid. cis-3-Chloroallyl aldehyde + H2O <=> cis-3-Chloroacrylic acid + 2 H+ (R05238, EC 1.2.1.3). Catalysed by aldehyde dehydrogenase (NAD+): AR1Y2_1835.
